L-histidine degradation into L-glutamate in Micromonospora siamensis

Class: Amino-acid degradation. Proteins placed by automatic annotation (unreviewed entries).

Sub-pathway: N-formimidoyl-L-glutamate from L-histidine
Step 1 of 3: histidine ammonia-lyase (EC 4.3.1.3). Genes: GA0074704_1830 (A0A1C5HJ71)
  L-histidine = trans-urocanate + NH4(+) [RHEA:21232]
Step 2 of 3: urocanate hydratase (EC 4.2.1.49). Genes: hutU (GA0074704_1835, A0A1C5HJI3)
  4-imidazolone-5-propanoate = trans-urocanate + H2O [RHEA:13101]
Step 3 of 3: imidazolonepropionase (EC 3.5.2.7). Genes: hutI (GA0074704_1832, A0A1C5HJG4)
  4-imidazolone-5-propanoate + H2O = N-formimidoyl-L-glutamate [RHEA:23660]
